XMP biosynthesis via de novo pathway in Gemella bergeri ATCC 700627

Class: Purine metabolism. Proteins placed by automatic annotation (unreviewed entries).

Sub-pathway: XMP from IMP
Step 1 of 1: IMP dehydrogenase (EC 1.1.1.205). Genes: guaB (HMPREF1983_00095, U2S4F2)
  IMP + NAD(+) + H2O = XMP + NADH + H(+) [RHEA:11708]
